EMBL GEMs Roseivivax isoporae LMG 25204: Other Amino Acid Metabolism
Organism: Roseivivax isoporae LMG 25204
3 reactions and 4 genes.
The model file names no subsystems; reactions are grouped by the subsystem or pathway that their identifiers have in BiGG, VMH, KEGG or MetaCyc, so a group may be only a fragment of its pathway.

1. Choline dehydrogenase (CHOLD), EC 1.1.1.1
   Choline + NAD+ → Betaine aldehyde + H+ + NADH  (cytosol)
   Genes: WP_043769408.1

2. D amino acid oxidase (DALAOX), EC 1.4.3.3
   D-Alanine + H2O + O2 → Hydrogen peroxide + Ammonium + Pyruvate  (cytosol)
   Genes: WP_043766132.1

3. G glutamyltransferase (GTMLT), EC 2.3.2.2
   L-Alanine + Reduced glutathione → Cys-Gly + 5 L Glutamyl L alanine  (cytosol)
   Genes: WP_043765259.1 and WP_043774144.1

Genes: WP_043769408.1, WP_043766132.1, WP_043765259.1, WP_043774144.1